One subsystem of EMBL GEMs Mastigocladus laminosus UU774, a genome-scale metabolic model of Mastigocladus laminosus UU774: 3 reactions and 4 genes.
The model file names no subsystems; reactions are grouped by the subsystem or pathway that their identifiers have in BiGG, VMH, KEGG or MetaCyc, so a group may be only a fragment of its pathway.

- NAD+ + R Acetoin -> H+ + NADH + Diacetyl in the cytosol. Acetoin dehydrogenase (EC 1.1.1.303), encoded by WP_044450284.1.
- NADP+ + R Acetoin -> H+ + NADPH + Diacetyl in the cytosol. Acetoin dehydrogenase, encoded by WP_044450284.1.
- CO2 + H2O <-> H+ + Bicarbonate in the cytosol. HCO3 equilibration reaction (EC 4.2.1.1), encoded by WP_044446829.1 or WP_044448596.1 or WP_072047080.1 (can also be spontaneous).

Genes: WP_044450284.1, WP_044446829.1, WP_044448596.1, WP_072047080.1

Subsystem: Butanoate metabolism